RNA degradation - Muribaculum intestinale
KEGG pathway pary03018
Organism: Muribaculum intestinale (Prokaryotes > Bacteria > Bacteroidota > Muribaculum)
Projected from a reference pathway through KEGG orthologs, so not all of it need apply to this organism.
Class: Genetic Information Processing > Folding, sorting and degradation

[Genes]
  A4V02_12900: phosphopyruvate hydratase [K01689; EC 4.2.1.11]
  A4V02_13425: polyribonucleotide nucleotidyltransferase [K00962; EC 2.7.7.8]
  A4V02_08425: ATP-dependent RNA helicase [K11927; EC 5.6.2.7]
  A4V02_09480: ribonuclease R [K12573; EC 3.1.13.1]
  A4V02_00415: DEAD/DEAH box helicase [K05592; EC 5.6.2.7]
  A4V02_04770: DNA helicase RecQ [K03654; EC 5.6.2.4]
  A4V02_10180: recombinase RecQ [K03654; EC 5.6.2.4]
  A4V02_07025: transcription termination factor Rho [K03628]
  A4V02_10140: ribonuclease Y [K18682; EC 3.1.-.-]
  A4V02_12705: 6-phosphofructokinase [K00850; EC 2.7.1.11]
  A4V02_00535: molecular chaperone DnaK [K04043]
  A4V02_07505: chaperonin GroL [K04077; EC 5.6.1.7]
  A4V02_10160: tRNA nucleotidyltransferase [K00974; EC 2.7.7.72, 3.1.3.-, 3.1.4.-]
